Organism: Jannaschia faecimaris. Proteins placed by automatic annotation (unreviewed entries).

Sub-pathway: L-glutamate from L-proline
Step 2 of 2: L-glutamate gamma-semialdehyde dehydrogenase (EC 1.2.1.88); proline dehydrogenase (EC 1.5.5.2). Genes: SAMN05444004_101443 (A0A1H3JW05)
  L-glutamate 5-semialdehyde + NAD(+) + H2O = L-glutamate + NADH + 2 H(+) [RHEA:30235]
  L-proline + a quinone = (S)-1-pyrroline-5-carboxylate + a quinol + H(+) [RHEA:23784]

Pathway: L-proline degradation into L-glutamate (amino-acid degradation) in Jannaschia faecimaris.
